Glyoxylate and dicarboxylate metabolism - Pengzhenrongella sicca
KEGG pathway psic00630
Organism: Pengzhenrongella sicca (Prokaryotes > Bacteria > Actinomycetota > Pengzhenrongella)
The steps and any description are KEGG's general ones. This genome's genes are matched to them by orthology.
Class: Metabolism > Carbohydrate metabolism

Glyoxylate cycle (module M00012, complete in this genome)
1. Acetyl-CoA + Oxaloacetate <=> Citrate. Citrate + CoA <=> Acetyl-CoA + H2O + Oxaloacetate (R00351, EC 2.3.3.1, 2.3.3.5). Catalysed by citrate synthase: J4E96_15990, J4E96_16305.
2. Citrate <=> cis-Aconitate. Citrate <=> cis-Aconitate + H2O (R01325, EC 4.2.1.3). Catalysed by aconitate hydratase: J4E96_13185.
3. cis-Aconitate <=> Isocitrate. Isocitrate <=> cis-Aconitate + H2O (R01900, EC 4.2.1.3). Catalysed by aconitate hydratase: J4E96_13185.
4. Isocitrate => Glyoxylate. Isocitrate <=> Succinate + Glyoxylate (R00479, EC 4.1.3.1). Catalysed by isocitrate/methylisocitrate lyase: aceA (J4E96_00165).
5. Acetyl-CoA + Glyoxylate <=> (S)-Malate. (S)-Malate + CoA <=> Acetyl-CoA + H2O + Glyoxylate (R00472, EC 2.3.3.9). Catalysed by malate synthase: J4E96_00170.
6. (S)-Malate <=> Oxaloacetate. (S)-Malate + NAD+ <=> Oxaloacetate + NADH + H+ (R00342, EC 1.1.1.37). Catalysed by malate dehydrogenase: J4E96_02845, J4E96_08380.

Further reactions
- Acetyl-CoA => Acetoacetyl-CoA. 2 Acetyl-CoA <=> CoA + Acetoacetyl-CoA (R00238, EC 2.3.1.9). Catalysed by acetyl-CoA C-acetyltransferase: J4E96_00845, J4E96_04060.
- Acetoacetyl-CoA => (R)-3-Hydroxybutanoyl-CoA. (R)-3-Hydroxybutanoyl-CoA + NADP+ <=> Acetoacetyl-CoA + NADPH + H+ (R01977, EC 1.1.1.36). Catalysed by acetoacetyl-CoA reductase: fabG (J4E96_04055).
- (R)-3-Hydroxybutanoyl-CoA => Crotonoyl-CoA. (R)-3-Hydroxybutanoyl-CoA <=> Crotonoyl-CoA + H2O (R03027, EC 4.2.1.55). Catalysed by 3-hydroxybutyryl-CoA dehydratase: J4E96_04040.
- Propanoyl-CoA => (S)-Methylmalonyl-CoA. ATP + Propanoyl-CoA + HCO3- <=> ADP + Orthophosphate + (S)-Methylmalonyl-CoA (R01859, EC 6.4.1.3). Catalysed by acetyl-CoA/propionyl-CoA/long-chain acyl-CoA carboxylase, biotin carboxylase, biotin carboxyl carrier protein: J4E96_15795; propionyl-CoA/long-chain acyl-CoA carboxylase carboxyl transferase subunit: J4E96_15750.
- 2-Phosphoglycolate => Glycolate. 2-Phosphoglycolate + H2O <=> Glycolate + Orthophosphate (R01334, EC 3.1.3.18). Catalysed by phosphoglycolate phosphatase: J4E96_06655.
- Glycolate + Oxygen <=> Glyoxylate + Hydrogen peroxide (R00475, EC 1.1.3.15). Catalysed by glycolate dehydrogenase FAD-linked subunit: J4E96_18485.
- Hydrogen peroxide => Oxygen. 2 Hydrogen peroxide <=> Oxygen + 2 H2O (R00009, EC 1.11.1.6). Catalysed by catalase: J4E96_06925.
- Glyoxylate + L-Glutamate => 2-Oxoglutarate + Glycine. Glycine + 2-Oxoglutarate <=> Glyoxylate + L-Glutamate (R00372, EC 2.6.1.-). Catalysed by 2-aminoadipate transaminase: J4E96_12490, J4E96_19980.
- Glyoxylate => Glycine. L-Alanine + Glyoxylate <=> Pyruvate + Glycine (R00369, EC 2.6.1.-). Catalysed by 2-aminoadipate transaminase: J4E96_12490, J4E96_19980.
- Glycine => L-Serine. 5,10-Methylenetetrahydrofolate + Glycine + H2O <=> Tetrahydrofolate + L-Serine (R00945, EC 2.1.2.1). Catalysed by glycine hydroxymethyltransferase: J4E96_02870.
- Glycine => Ammonia. Glycine + Tetrahydrofolate + NAD+ <=> 5,10-Methylenetetrahydrofolate + Ammonia + CO2 + NADH + H+ (R01221, EC 1.4.1.27). Catalysed by glycine cleavage system P protein (glycine dehydrogenase): gcvP (J4E96_00215); dihydrolipoyl dehydrogenase: lpdA (J4E96_13550); glycine cleavage system T protein (aminomethyltransferase): gcvT (J4E96_00220); glycine cleavage system H protein: gcvH (J4E96_00225).
- 2-Oxoglutarate + Glyoxylate => 2-Hydroxy-3-oxoadipate. 2-Hydroxy-3-oxoadipate + CO2 <=> 2-Oxoglutarate + Glyoxylate (R00474, EC 2.2.1.5). Catalysed by multifunctional 2-oxoglutarate metabolism enzyme: J4E96_04705.
- Glycolate => Glyoxylate. Glycolate + Acceptor <=> Glyoxylate + Reduced acceptor (R00476, EC 1.1.99.14). Catalysed by glycolate dehydrogenase FAD-linked subunit: J4E96_18485.
- L-Glutamate => L-Glutamine. ATP + L-Glutamate + Ammonia <=> ADP + Orthophosphate + L-Glutamine (R00253, EC 6.3.1.2). Catalysed by glutamine synthetase: glnA (J4E96_13615), glnA (J4E96_13645).
- D-Glycerate <=> 2-Hydroxy-3-oxopropanoate. D-Glycerate + NAD+ <=> 2-Hydroxy-3-oxopropanoate + NADH + H+ (R01745, EC 1.1.1.60). Catalysed by 2-hydroxy-3-oxopropionate reductase: J4E96_11360.
- D-Glycerate <=> 2-Hydroxy-3-oxopropanoate. D-Glycerate + NADP+ <=> 2-Hydroxy-3-oxopropanoate + NADPH + H+ (R01747, EC 1.1.1.60). Catalysed by 2-hydroxy-3-oxopropionate reductase: J4E96_11360.
- D-Glycerate => 2-Phospho-D-glycerate. D-Glycerate + ATP <=> 2-Phospho-D-glycerate + ADP (R08572, EC 2.7.1.165). Catalysed by glycerate 2-kinase: J4E96_13490.
- Acetate => Acetyl-CoA. ATP + Acetate + CoA <=> AMP + Diphosphate + Acetyl-CoA (R00235, EC 6.2.1.1). Catalysed by acetyl-CoA synthetase: acs (J4E96_01210).
- 4-Hydroxy-2-oxoglutarate <=> Pyruvate + Glyoxylate (R00470, EC 4.1.3.42). Catalysed by 2-dehydro-3-deoxyphosphogluconate aldolase / (4S)-4-hydroxy-2-oxoglutarate aldolase: eda (J4E96_16710), eda (J4E96_18190).
- N-Formylderivatives => Formate. 10-Formyltetrahydrofolate + H2O <=> Formate + Tetrahydrofolate (R00944, EC 3.5.1.10). Catalysed by formyltetrahydrofolate deformylase: purU (J4E96_02860).

Modules complete in this genome
- Glyoxylate cycle (M00012)
- Glycine cleavage system (M00621)
